Selenocysteinyl-tRNA(Sec) biosynthesis in Brockia lithotrophica

Class: Aminoacyl-tRNA biosynthesis. Proteins placed by automatic annotation (unreviewed entries).

Sub-pathway: L-seryl-tRNA(Sec) from L-serine and tRNA(Sec)
Step 1 of 1: serine--tRNA ligase (EC 6.1.1.11). Genes: serS (C7438_1579, A0A660KWJ7)
  tRNA(Sec) + L-serine + ATP = L-seryl-tRNA(Sec) + AMP + diphosphate + H(+) [RHEA:42580]
  tRNA(Ser) + L-serine + ATP = L-seryl-tRNA(Ser) + AMP + diphosphate + H(+) [RHEA:12292]
